EMBL GEMs Paenibacillus oryzae 1DrF 4: Glyoxylate Metabolism
Organism: Paenibacillus oryzae 1DrF 4
3 reactions and 3 genes.
The model file names no subsystems; reactions are grouped by the subsystem or pathway that their identifiers have in BiGG, VMH, KEGG or MetaCyc, so a group may be only a fragment of its pathway.

1. Glycerate kinase (GLYCK), EC 2.7.1.31
   ATP + (R)-Glycerate → 3-Phospho-D-glycerate + ADP + H+  (cytosol)
   Genes: WP_068684933.1

2. Glycolate dehydrogenase (NAD) (GLYCLTDx), EC 1.1.1.79
   Glyoxylate + H+ + NADH → Glycolate + NAD+  (cytosol)
   Genes: WP_068680901.1 or WP_082967234.1

3. Glycolate dehydrogenase (NADP) (GLYCLTDy), EC 1.1.1.79
   Glyoxylate + H+ + NADPH → Glycolate + NADP+  (cytosol)
   Genes: WP_068680901.1